Coenzyme F420 biosynthesis in Jiangella ureilytica

Class: Cofactor biosynthesis. Proteins placed by automatic annotation (unreviewed entries).

Member: phosphoenolpyruvate guanylyltransferase (EC 2.7.7.105). Genes: cofC (E1212_00040, A0A4R4S308)
  phosphoenolpyruvate + GTP + H(+) = enolpyruvoyl-2-diphospho-5'-guanosine + diphosphate [RHEA:30519]
